A KEGG organism pathway
Organism: Paracoccus kondratievae (Prokaryotes > Bacteria > Alphaproteobacteria > Paracoccus)
Genes are placed on KEGG's reference pathway by orthology. The organism may not use every step.

Reaction sequence 1
1. Pyruvate + Thiamin diphosphate => 2-(alpha-Hydroxyethyl)thiamine diphosphate. Pyruvate + Thiamin diphosphate <=> 2-(alpha-Hydroxyethyl)thiamine diphosphate + CO2 (R00014, EC 1.2.4.1). Catalysed by pyruvate dehydrogenase E1 component subunit alpha: pdhA (F8A10_07950); pyruvate dehydrogenase E1 component subunit beta: F8A10_07955.
2. 2-(alpha-Hydroxyethyl)thiamine diphosphate + Enzyme N6-(lipoyl)lysine <=> [Dihydrolipoyllysine-residue acetyltransferase] S-acetyldihydrolipoyllysine + Thiamin diphosphate (R03270, EC 1.2.4.1). Catalysed by pyruvate dehydrogenase E1 component subunit alpha: pdhA; pyruvate dehydrogenase E1 component subunit beta: F8A10_07955.
3. [Dihydrolipoyllysine-residue acetyltransferase] S-acetyldihydrolipoyllysine <=> Acetyl-CoA + Enzyme N6-(dihydrolipoyl)lysine. Acetyl-CoA + Enzyme N6-(dihydrolipoyl)lysine <=> CoA + [Dihydrolipoyllysine-residue acetyltransferase] S-acetyldihydrolipoyllysine (R02569, EC 2.3.1.12). Catalysed by pyruvate dehydrogenase E2 component (dihydrolipoyllysine-residue acetyltransferase): F8A10_07960, F8A10_18885.
Alternative to steps 1-3: Pyruvate => Acetyl-CoA. Pyruvate + CoA + NAD+ <=> Acetyl-CoA + CO2 + NADH + H+ (R00209, EC 1.2.1.104). Catalysed by pyruvate dehydrogenase E1 component subunit alpha: pdhA; pyruvate dehydrogenase E1 component subunit beta: F8A10_07955; dihydrolipoyl dehydrogenase: lpdA (F8A10_02110), lpdA (F8A10_02440), lpdA (F8A10_19870); pyruvate dehydrogenase E2 component (dihydrolipoyllysine-residue acetyltransferase): F8A10_07960, F8A10_18885.
4. Enzyme N6-(dihydrolipoyl)lysine <=> Enzyme N6-(lipoyl)lysine. Enzyme N6-(dihydrolipoyl)lysine + NAD+ <=> Enzyme N6-(lipoyl)lysine + NADH + H+ (R07618, EC 1.8.1.4). Catalysed by dihydrolipoyl dehydrogenase: lpdA.

Reaction sequence 2
1. (S)-Malate <=> Pyruvate + CO2. (S)-Malate + NADP+ <=> Pyruvate + CO2 + NADPH + H+ (R00216, EC 1.1.1.40). Catalysed by malate dehydrogenase (oxaloacetate-decarboxylating)(NADP+): F8A10_02670, F8A10_08610.
2. Pyruvate <=> Phosphoenolpyruvate. ATP + Pyruvate + Orthophosphate <=> AMP + Phosphoenolpyruvate + Diphosphate (R00206, EC 2.7.9.1). Catalysed by pyruvate, orthophosphate dikinase: F8A10_02055.

Further reactions
Acetyl-CoA <=> Acetyl phosphate. Acetyl-CoA + Orthophosphate <=> CoA + Acetyl phosphate (R00230, EC 2.3.1.8). Catalysed by phosphate acetyltransferase: pta (F8A10_12985).
Oxaloacetate <=> (S)-Malate. (S)-Malate + NAD+ <=> Oxaloacetate + NADH + H+ (R00342, EC 1.1.1.37). Catalysed by malate dehydrogenase: mdh (F8A10_02155).
Phosphoenolpyruvate => Pyruvate. ATP + Pyruvate <=> ADP + Phosphoenolpyruvate (R00200, EC 2.7.1.40). Catalysed by pyruvate kinase: pyk (F8A10_01225).
Acetate <=> Acetyl adenylate. ATP + Acetate <=> Diphosphate + Acetyl adenylate (R00316, EC 6.2.1.1). Catalysed by acetyl-CoA synthetase: F8A10_16275, acs (F8A10_19580).
Acetyl adenylate <=> Acetyl-CoA. Acetyl adenylate + CoA <=> AMP + Acetyl-CoA (R00236, EC 6.2.1.1). Catalysed by acetyl-CoA synthetase: F8A10_16275, acs.
Acetyl-CoA => Acetoacetyl-CoA. 2 Acetyl-CoA <=> CoA + Acetoacetyl-CoA (R00238, EC 2.3.1.9). Catalysed by acetyl-CoA C-acetyltransferase: F8A10_00565, F8A10_03290, F8A10_06235, F8A10_10580, F8A10_16265, F8A10_17695, F8A10_18395.
Acetyl-CoA => (S)-Malate. (S)-Malate + CoA <=> Acetyl-CoA + H2O + Glyoxylate (R00472, EC 2.3.3.9). Catalysed by malate synthase: F8A10_05405.
Pyruvate => Oxaloacetate. ATP + Pyruvate + HCO3- <=> ADP + Orthophosphate + Oxaloacetate (R00344, EC 6.4.1.1). Catalysed by pyruvate carboxylase: F8A10_15620, F8A10_18080.
Acetate <=> Acetyl-CoA. Succinyl-CoA + Acetate <=> Acetyl-CoA + Succinate (R10343, EC 2.8.3.18). Catalysed by succinyl-CoA:acetate CoA-transferase: F8A10_06995.
Acetyl-CoA => Malonyl-CoA. ATP + Acetyl-CoA + HCO3- <=> ADP + Orthophosphate + Malonyl-CoA (R00742, EC 6.4.1.2). Catalysed by acetyl-CoA carboxylase, biotin carboxylase subunit: accC (F8A10_05620); acetyl-CoA carboxylase carboxyl transferase subunit alpha: F8A10_10175; acetyl-CoA carboxylase carboxyl transferase subunit beta: F8A10_03625; acetyl-CoA carboxylase biotin carboxyl carrier protein: accB (F8A10_05625); acetyl-CoA/propionyl-CoA/long-chain acyl-CoA carboxylase, biotin carboxylase, biotin carboxyl carrier protein: F8A10_00755.
Acetyl-CoA <=> Acetate. Acetyl-CoA + Propanoate <=> Acetate + Propanoyl-CoA (R00928, EC 2.8.3.1). Catalysed by propionate CoA-transferase: F8A10_19390.
Acetyl-CoA => alpha-Isopropylmalate. alpha-Isopropylmalate + CoA <=> Acetyl-CoA + 3-Methyl-2-oxobutanoic acid + H2O (R01213, EC 2.3.3.13). Catalysed by 2-isopropylmalate synthase: F8A10_05350, F8A10_05485.
Pyruvate <=> (R)-Lactate. (R)-Lactate + Quinone <=> Pyruvate + Hydroquinone (R11591, EC 1.1.5.12). Catalysed by D-lactate dehydrogenase (quinone): F8A10_16370.
(R)-Lactate => Pyruvate. (R)-Lactate + 2 Ferricytochrome c <=> Pyruvate + 2 Ferrocytochrome c + 2 H+ (R00197, EC 1.1.2.4). Catalysed by D-lactate dehydrogenase (cytochrome): F8A10_02865.
(R)-Lactate <=> Pyruvate. (R)-Lactate + NAD+ <=> Pyruvate + NADH + H+ (R00704, EC 1.1.1.28). Catalysed by D-lactate dehydrogenase (quinone): F8A10_16370.
Oxaloacetate <=> Phosphoenolpyruvate. ATP + Oxaloacetate <=> ADP + Phosphoenolpyruvate + CO2 (R00341, EC 4.1.1.49). Catalysed by phosphoenolpyruvate carboxykinase (ATP): F8A10_18485.
Phosphoenolpyruvate => Pyruvate. Nucleoside triphosphate + Pyruvate <=> NDP + Phosphoenolpyruvate (R02320, EC 2.7.1.40). Catalysed by pyruvate kinase: pyk.
(S)-Malate <=> Fumarate. (S)-Malate <=> Fumarate + H2O (R01082, EC 4.2.1.2). Catalysed by fumarate hydratase, class II: fumC (F8A10_07270).
(S)-Lactate => Pyruvate. (S)-Lactate + 2 Ferricytochrome c <=> Pyruvate + 2 Ferrocytochrome c + 2 H+ (R00196, EC 1.1.2.3). Catalysed by L-lactate dehydrogenase (cytochrome): F8A10_05280, F8A10_05970.
Acetaldehyde <=> Acetate. Acetaldehyde + NAD+ + H2O <=> Acetate + NADH + H+ (R00710, EC 1.2.1.3). Catalysed by aldehyde dehydrogenase (NAD+): F8A10_05525, F8A10_07920, F8A10_11010.
Acetaldehyde <=> Acetate. Acetaldehyde + NADP+ + H2O <=> Acetate + NADPH + H+ (R00711, EC 1.2.1.-). Catalysed by aldehyde dehydrogenase: F8A10_00995.
Ethanol <=> Acetaldehyde. Ethanol + NAD+ <=> Acetaldehyde + NADH + H+ (R00754, EC 1.1.1.1). Catalysed by S-(hydroxymethyl)glutathione dehydrogenase / alcohol dehydrogenase: F8A10_00215.
(R)-S-Lactoylglutathione => (R)-Lactate. (R)-S-Lactoylglutathione + H2O <=> Glutathione + (R)-Lactate (R01736, EC 3.1.2.6). Catalysed by hydroxyacylglutathione hydrolase: gloB (F8A10_12895).
(R)-Lactaldehyde <=> Methylglyoxal. (R)-Lactaldehyde + NAD+ <=> Methylglyoxal + NADH + H+ (R02527, EC 1.1.1.79). Catalysed by glyoxylate/hydroxypyruvate reductase: F8A10_05450.
(R)-S-Lactoylglutathione <=> Methylglyoxal. (R)-S-Lactoylglutathione <=> Glutathione + Methylglyoxal (R02530, EC 4.4.1.5). Catalysed by lactoylglutathione lyase: F8A10_13085, F8A10_20520.
Ethanol <=> Acetaldehyde. Ethanol + 2 Ferricytochrome c <=> 2 Ferrocytochrome c + Acetaldehyde + 2 H+ (R05198, EC 1.1.2.8). Catalysed by alcohol dehydrogenase (cytochrome c): F8A10_13455.

The pathway described above: Pyruvate metabolism - Paracoccus kondratievae
KEGG pathway pkd00620
Class: Metabolism > Carbohydrate metabolism

Modules complete in this genome
Pyruvate oxidation, pyruvate => acetyl-CoA (M00307)
CAM (Crassulacean acid metabolism), light (M00169)
